# Tryptophan metabolism - Chryseobacterium arthrosphaerae
KEGG pathway carh00380
Organism: Chryseobacterium arthrosphaerae (Prokaryotes > Bacteria > Bacteroidota > Chryseobacterium)
Derived from the reference map by orthology, which does not show that the pathway is active here.
Class: Metabolism > Amino acid metabolism

## Reactions
- 3-Hydroxyanthranilate => Cinnavalininate. 2 3-Hydroxyanthranilate + 4 Oxygen <=> Cinnavalininate + 2 Superoxide + 2 Hydrogen peroxide + 2 H+ (R02670, EC 1.11.1.21, 1.11.1.6). Catalysed by catalase: EGY05_08920, EGY05_20225; catalase-peroxidase: katG (EGY05_17245).
- Indole-3-acetaldehyde => Indole-3-acetate. Indole-3-acetaldehyde + NAD+ + H2O <=> Indole-3-acetate + NADH + H+ (R02678, EC 1.2.1.3). Catalysed by aldehyde dehydrogenase (NAD+): EGY05_10390, EGY05_13970.
- 2-Oxoadipate => Glutaryl-CoA. 2-Oxoadipate + CoA + NAD+ <=> Glutaryl-CoA + CO2 + NADH + H+ (R01933, EC 1.2.1.-). Catalysed by dihydrolipoyl dehydrogenase: lpdA (EGY05_05685), lpdA (EGY05_10695), lpdA (EGY05_14075); 2-oxoglutarate dehydrogenase E2 component (dihydrolipoamide succinyltransferase): EGY05_10310, odhB (EGY05_10425).
- Glutaryl-CoA => Crotonoyl-CoA. Glutaryl-CoA + Electron-transferring flavoprotein <=> Crotonoyl-CoA + Reduced electron-transferring flavoprotein + CO2 (R02488, EC 1.3.8.6). Catalysed by glutaryl-CoA dehydrogenase: EGY05_07230, EGY05_20530.
- Acetoacetyl-CoA => Acetyl-CoA. 2 Acetyl-CoA <=> CoA + Acetoacetyl-CoA (R00238, EC 2.3.1.9). Catalysed by acetyl-CoA C-acetyltransferase: EGY05_07575, EGY05_10115, EGY05_23065.
- 5-Hydroxyindoleacetaldehyde => 5-Hydroxyindoleacetate. 5-Hydroxyindoleacetaldehyde + NAD+ + H2O <=> 5-Hydroxyindoleacetate + H+ + NADH (R04903, EC 1.2.1.3). Catalysed by aldehyde dehydrogenase (NAD+): EGY05_10390, EGY05_13970.
